Isopentenyl diphosphate biosynthesis via DXP pathway in Vagococcus bubulae

Class: Isoprenoid biosynthesis. Proteins placed by automatic annotation (unreviewed entries).

Sub-pathway: isopentenyl diphosphate from 1-deoxy-D-xylulose 5-phosphate
Step 3 of 6: 4-(cytidine 5'-diphospho)-2-C-methyl-D-erythritol kinase (EC 2.7.1.148). Genes: ispE (CBF36_02630, A0A429ZPI5)
  4-CDP-2-C-methyl-D-erythritol + ATP = 4-CDP-2-C-methyl-D-erythritol 2-phosphate + ADP + H(+) [RHEA:18437]
